TRNA-queuosine biosynthesis in Sphingobacterium corticibacter

Class: tRNA modification. Proteins placed by automatic annotation (unreviewed entries).

Member: tRNA-guanosine(34) preQ1 transglycosylase (EC 2.4.2.29). Genes: tgt (DC487_11550, A0A2T8HH43)
  7-aminomethyl-7-carbaguanine + guanosine(34) in tRNA = 7-aminomethyl-7-carbaguanosine(34) in tRNA + guanine [RHEA:24104]
Member: S-adenosylmethionine:tRNA ribosyltransferase-isomerase (EC 2.4.99.17). Genes: queA (DC487_09050, A0A2T8HI15)
  7-aminomethyl-7-carbaguanosine(34) in tRNA + S-adenosyl-L-methionine = epoxyqueuosine(34) in tRNA + adenine + L-methionine + 2 H(+) [RHEA:32155]
Member: epoxyqueuosine reductase (EC 1.17.99.6). Genes: queH (DC487_11630, A0A2T8HHX5)
  epoxyqueuosine(34) in tRNA + AH2 = queuosine(34) in tRNA + A + H2O [RHEA:32159]
